One carbon pool by folate - Macrococcus psychrotolerans
KEGG pathway mpsh00670
Organism: Macrococcus psychrotolerans (Prokaryotes > Bacteria > Bacilli > Macrococcus)
Genes are placed on KEGG's reference pathway by orthology. The organism may not use every step.
Only part of this genome's gene assignments is listed here.
Class: Metabolism > Metabolism of cofactors and vitamins

[C1-unit interconversion, prokaryotes (module M00140, complete in this genome)]
(1) Tetrahydrofolate <=> 5,10-Methylenetetrahydrofolate. 5,10-Methylenetetrahydrofolate + Glycine + H2O <=> Tetrahydrofolate + L-Serine (R00945, EC 2.1.2.1). Catalysed by glycine hydroxymethyltransferase: glyA (QA539_09505).
(2) 5,10-Methylenetetrahydrofolate <=> 5,10-Methenyltetrahydrofolate. 5,10-Methylenetetrahydrofolate + NADP+ <=> 5,10-Methenyltetrahydrofolate + NADPH (R01220, EC 1.5.1.5). Catalysed by methylenetetrahydrofolate dehydrogenase (NADP+) / methenyltetrahydrofolate cyclohydrolase: folD (QA539_03775).
(3) 5,10-Methenyltetrahydrofolate <=> 10-Formyltetrahydrofolate. 5,10-Methenyltetrahydrofolate + H2O <=> 10-Formyltetrahydrofolate + H+ (R01655, EC 3.5.4.9). Catalysed by methylenetetrahydrofolate dehydrogenase (NADP+) / methenyltetrahydrofolate cyclohydrolase: folD.
(4) 10-Formyltetrahydrofolate <=> Tetrahydrofolate. Tetrahydrofolate + Formate + ATP <=> ADP + Orthophosphate + 10-Formyltetrahydrofolate (R00943, EC 6.3.4.3). Catalysed by formate--tetrahydrofolate ligase: QA539_07330.

[Further reactions]
  L-Cystathionine => L-Cysteine. L-Cystathionine + H2O <=> L-Cysteine + Ammonia + 2-Oxobutanoate (R01001, EC 4.4.1.1). Catalysed by cystathionine gamma-lyase / homocysteine desulfhydrase: QA539_09630.
  L-Methionine => S-Adenosyl-L-methionine. Orthophosphate + Diphosphate + S-Adenosyl-L-methionine <=> ATP + L-Methionine + H2O (R00177, EC 2.5.1.6). Catalysed by S-adenosylmethionine synthetase: metK (QA539_07960).
  5-Methyltetrahydrofolate <=> Tetrahydrofolate. 5-Methyltetrahydrofolate + L-Homocysteine <=> Tetrahydrofolate + L-Methionine (R00946, EC 2.1.1.13). Catalysed by methionine synthase / methylenetetrahydrofolate reductase (NADH): QA539_10635.
  Tetrahydrofolate <=> 5,10-Methylenetetrahydrofolate. [Protein]-S8-aminomethyldihydrolipoyllysine + Tetrahydrofolate <=> Dihydrolipoylprotein + 5,10-Methylenetetrahydrofolate + Ammonia (R04125, EC 2.1.2.10). Catalysed by glycine cleavage system T protein (aminomethyltransferase): gcvT (QA539_06135).
  5,10-Methylenetetrahydrofolate <=> Dihydrofolate. dUMP + 5,10-Methylenetetrahydrofolate <=> Dihydrofolate + dTMP (R02101, EC 2.1.1.45). Catalysed by thymidylate synthase: QA539_05570.
  Dihydrofolate <=> Tetrahydrofolate. Tetrahydrofolate + NAD+ <=> Dihydrofolate + NADH + H+ (R00936, EC 1.5.1.3). Catalysed by dihydrofolate reductase: QA539_05565.
  Dihydrofolate <=> Tetrahydrofolate. Tetrahydrofolate + NADP+ <=> Dihydrofolate + NADPH + H+ (R00939, EC 1.5.1.3). Catalysed by dihydrofolate reductase: QA539_05565.
  5,10-Methylenetetrahydrofolate => 5-Methyltetrahydrofolate. 5-Methyltetrahydrofolate + NAD+ <=> 5,10-Methylenetetrahydrofolate + NADH + H+ (R07168, EC 1.5.1.54). Catalysed by methionine synthase / methylenetetrahydrofolate reductase (NADH): QA539_10635.
  5,10-Methenyltetrahydrofolate => Folinic acid. Folinic acid <=> 5,10-Methenyltetrahydrofolate + H2O (R02300, EC 2.1.2.10). Catalysed by glycine cleavage system T protein (aminomethyltransferase): gcvT.
  Folinic acid => 5,10-Methenyltetrahydrofolate. ATP + Folinic acid + H+ <=> ADP + Orthophosphate + 5,10-Methenyltetrahydrofolate (R02301, EC 6.3.3.2). Catalysed by 5-formyltetrahydrofolate cyclo-ligase: QA539_06210.
  5,10-Methenyltetrahydrofolate => Tetrahydrofolate. 5'-Phosphoribosylglycinamide + 5,10-Methenyltetrahydrofolate + H2O <=> 5'-Phosphoribosyl-N-formylglycinamide + Tetrahydrofolate (R04326, EC 2.1.2.2). Catalysed by phosphoribosylglycinamide formyltransferase 1: purN (QA539_03820).
  10-Formyltetrahydrofolate <=> Tetrahydrofolate. 10-Formyltetrahydrofolate + 5'-Phosphoribosylglycinamide <=> Tetrahydrofolate + 5'-Phosphoribosyl-N-formylglycinamide (R04325, EC 2.1.2.2). Catalysed by phosphoribosylglycinamide formyltransferase 1: purN.
  10-Formyltetrahydrofolate <=> Tetrahydrofolate. 10-Formyltetrahydrofolate + 1-(5'-Phosphoribosyl)-5-amino-4-imidazolecarboxamide <=> Tetrahydrofolate + 1-(5'-Phosphoribosyl)-5-formamido-4-imidazolecarboxamide (R04560, EC 2.1.2.3). Catalysed by phosphoribosylaminoimidazolecarboxamide formyltransferase / IMP cyclohydrolase: purH (QA539_03825).
  L-Homocysteine => L-Methionine. S-Methyl-L-methionine + L-Homocysteine <=> 2 L-Methionine (R11063, EC 2.1.1.10). Catalysed by homocysteine S-methyltransferase: mmuM (QA539_01915).
  Folate => Tetrahydrofolate. Tetrahydrofolate + 2 NAD+ <=> Folate + 2 NADH + 2 H+ (R00937, EC 1.5.1.3). Catalysed by dihydrofolate reductase: QA539_05565.
  Folate => Tetrahydrofolate. Tetrahydrofolate + 2 NADP+ <=> Folate + 2 NADPH + 2 H+ (R00940, EC 1.5.1.3). Catalysed by dihydrofolate reductase: QA539_05565.
  Folate <=> Dihydrofolate. Dihydrofolate + NAD+ <=> Folate + NADH + H+ (R02235, EC 1.5.1.3). Catalysed by dihydrofolate reductase: QA539_05565.
  Folate <=> Dihydrofolate. Dihydrofolate + NADP+ <=> Folate + NADPH + H+ (R02236, EC 1.5.1.3). Catalysed by dihydrofolate reductase: QA539_05565.

[Other genes on the map]
  gcvPA (QA539_06130): (GenBank) aminomethyl-transferring glycine dehydrogenase subunit GcvPA [K00282; EC 1.4.4.2]
  lpdA (QA539_01590): (GenBank) dihydrolipoyl dehydrogenase [K00382; EC 1.8.1.4]
  lpdA (QA539_03935): (GenBank) dihydrolipoyl dehydrogenase [K00382; EC 1.8.1.4]
  gcvH (QA539_02980): glycine cleavage system H protein [K02437]

[Modules complete in this genome]
  Tetrahydrofolate biosynthesis, GTP => THF (M00126)
  C1-unit interconversion, prokaryotes (M00140)
